One subsystem of EMBL GEMs Oceanospirillum multiglobuliferum ATCC 33336, a genome-scale metabolic model of Oceanospirillum multiglobuliferum ATCC 33336: 106 reactions and 58 genes.
The model file names no subsystems; reactions are grouped by the subsystem or pathway that their identifiers have in BiGG, VMH, KEGG or MetaCyc, so a group may be only a fragment of its pathway.

reaction | equation | compartment | EC | gene rule | PMID
2-Acyl-sn-glycero-3-phosphoglycerol (n-C14:1) transporter via facilitated diffusion (periplasm) | 2-Acyl-sn-glycero-3-phosphoglycerol (n-C14:1) [periplasm] -> 2-Acyl-sn-glycero-3-phosphoglycerol (n-C14:1) [cytosol] | several | - | - | -
D Glycerate 2 phosphate phosphate antiporter periplasm | Phosphate [cytosol] + D-Glycerate 2-phosphate [periplasm] -> D-Glycerate 2-phosphate [cytosol] + Phosphate [periplasm] | several | - | - | -
3,4DHBZ1t LPAREN pp RPAREN | H+ [periplasm] + 3,4-Dihydroxybenzoate [periplasm] <-> H+ [cytosol] + 3,4-Dihydroxybenzoate [cytosol] | several | - | WP_078745470.1 | -
3 Phospho D glycerate phosphate antiporter periplasm | Phosphate [cytosol] + 3-Phospho-D-glycerate [periplasm] -> 3-Phospho-D-glycerate [cytosol] + Phosphate [periplasm] | several | - | - | -
4-hydroxybenzoaldehyde transport in via proton symport  (periplasm) | H+ [periplasm] + 4-Hydroxybenzaldehyde [periplasm] -> H+ [cytosol] + 4-Hydroxybenzaldehyde [cytosol] | several | - | - | -
4 hydroxyphenylacetate transport in via proton symport periplasm | H+ [periplasm] + 4-Hydroxyphenylacetate [periplasm] -> H+ [cytosol] + 4-Hydroxyphenylacetate [cytosol] | several | - | WP_078744729.1 | -
4-hydroxy-L-threonine transport | H+ [periplasm] + 4-Hydroxy-L-threonine [periplasm] <-> 4-Hydroxy-L-threonine [cytosol] + H+ [cytosol] | several | - | - | -
Cisaconitate transport periplasm | Cis-Aconitate [periplasm] -> Cis-Aconitate [cytosol] | several | - | - | -
Acetate reversible transport via proton symport (periplasm) | Acetate [periplasm] + H+ [periplasm] <-> Acetate [cytosol] + H+ [cytosol] | several | - | WP_078743988.1 | -
Na+/Acetate symport (periplasm) | Acetate [periplasm] + Sodium [periplasm] <-> Acetate [cytosol] + Sodium [cytosol] | several | - | WP_078743988.1 | -
Adenine transport via proton symport (reversible) (periplasm) | Adenine [periplasm] + H+ [periplasm] <-> Adenine [cytosol] + H+ [cytosol] | several | - | WP_078744655.1 | -
D-alanyl-D-alanine (DalaDala) transport via ABC system (periplasm) | ATP [cytosol] + H2O [cytosol] + D-Alanyl-D-alanine [periplasm] -> ADP [cytosol] + D-Alanyl-D-alanine [cytosol] + H+ [cytosol] + Phosphate [cytosol] | several | - | WP_078746306.1 and WP_078746307.1 and WP_078746308.1 and WP_078746309.1 and WP_078746310.1 | -
L-asparagine reversible transport via proton symport (periplasm) | L-Asparagine [periplasm] + H+ [periplasm] <-> L-Asparagine [cytosol] + H+ [cytosol] | several | - | - | -
Arsenite transporter via sodium antiport (periplasm) | Arsenite [cytosol] + Sodium [periplasm] -> Sodium [cytosol] + Arsenite [periplasm] | several | - | - | -
Arsenate reversible transport via symport (periplasm) | H+ [periplasm] + Arsenate [periplasm] <-> Arsenate [cytosol] + H+ [cytosol] | several | - | WP_078744019.1 | -
L-aspartate transport via ABC system (periplasm) | ATP [cytosol] + H2O [cytosol] + L-Aspartate [periplasm] -> ADP [cytosol] + L-Aspartate [cytosol] + H+ [cytosol] + Phosphate [cytosol] | several | 3.6.3.21 | WP_078745296.1 and WP_078745297.1 and WP_078745298.1 and WP_078745359.1 | -
Butanol transport via proton symport (periplasm) | H+ [periplasm] + Butanol [periplasm] <-> H+ [cytosol] + Butanol [cytosol] | several | - | - | -
Butyrate transport via proton symport, reversible (periplasm) | Butyrate (n-C4:0) [periplasm] + H+ [periplasm] <-> Butyrate (n-C4:0) [cytosol] + H+ [cytosol] | several | - | WP_078743988.1 | -
Butyrate transport via sodium symport (periplasm) | Butyrate (n-C4:0) [periplasm] + Sodium [periplasm] -> Butyrate (n-C4:0) [cytosol] + Sodium [cytosol] | several | - | WP_078743988.1 | -
Benzaldehyde transport in via proton symport (periplasm) | H+ [periplasm] + Benzaldehyde [periplasm] -> H+ [cytosol] + Benzaldehyde [cytosol] | several | - | - | -
Calcium transport via ABC system (periplasm) | ATP [cytosol] + H2O [cytosol] + Calcium [periplasm] -> ADP [cytosol] + Calcium [cytosol] + H+ [cytosol] + Phosphate [cytosol] | several | 3.6.3.8 | WP_078745866.1 | -
L-Cysteinylglycine (Cys-Gly) transport via ABC system (periplasm) | ATP [cytosol] + H2O [cytosol] + Cys-Gly [periplasm] -> ADP [cytosol] + Cys-Gly [cytosol] + H+ [cytosol] + Phosphate [cytosol] | several | - | WP_078746306.1 and WP_078746307.1 and WP_078746308.1 and WP_078746309.1 and WP_078746310.1 | -
CO2 transporter via diffusion (periplasm) | CO2 [periplasm] <-> CO2 [cytosol] | several | - | none (spontaneous) | -
D-alanine transport in via proton symport (periplasm) | D-Alanine [periplasm] + H+ [periplasm] -> D-Alanine [cytosol] + H+ [cytosol] | several | - | - | -
D-arabinose transport via proton symport (periplasm) | H+ [periplasm] + D Arabinose [periplasm] -> H+ [cytosol] + D Arabinose [cytosol] | several | - | WP_078745859.1 | -
Deoxy D ribose transport via proton symport periplasm | H+ [periplasm] + Deoxyribose [periplasm] <-> H+ [cytosol] + Deoxyribose [cytosol] | several | - | - | -
Ethanol reversible transport via diffusion (periplasm) | Ethanol [periplasm] <-> Ethanol [cytosol] | several | - | none (spontaneous) | -
Fatty-acid--CoA ligase (isobutanoate transport via vectoral Co-A coupling) | ATP [cytosol] + CoA [cytosol] + H+ [periplasm] + Isobutyrate [periplasm] -> AMP [cytosol] + H+ [cytosol] + Diphosphate [cytosol] + Isobutyryl-CoA [cytosol] | several | - | - | -
Iron (II) transport via ABC system (GTP) (periplasm) | GTP [cytosol] + H2O [cytosol] + Fe2+ [periplasm] -> Fe2+ [cytosol] + GDP [cytosol] + H+ [cytosol] + Phosphate [cytosol] | several | - | WP_078744053.1 | -
Iron (III) transport via ABC system (GTP) (periplasm) | GTP [cytosol] + H2O [cytosol] + Fe3+ [periplasm] -> Fe3+ [cytosol] + GDP [cytosol] + H+ [cytosol] + Phosphate [cytosol] | several | - | WP_078744053.1 | -
Enterochelin transport2 via ABC system periplasm | ATP [cytosol] + Enterochelin [cytosol] + H2O [cytosol] -> ADP [cytosol] + H+ [cytosol] + Phosphate [cytosol] + Enterochelin [periplasm] | several | - | WP_078745373.1 | -
Formamide transport | Formamide [cytosol] <-> Formamide [periplasm] | several | - | - | -
Fructose transport via PEP:Pyr PTS (f6p generating) (periplasm) | Phosphoenolpyruvate [cytosol] + D-Fructose [periplasm] -> D-Fructose 6-phosphate [cytosol] + Pyruvate [cytosol] | several | - | - | -
Pyruvate reversible transport via proton symport (periplasm) | H+ [periplasm] + Pyruvate [periplasm] <-> H+ [cytosol] + Pyruvate [cytosol] | several | - | WP_078743988.1 | -
Sn-glycerol-3-phosphoethanolamine transport via ABC system (periplasm) | ATP [cytosol] + H2O [cytosol] + Sn-Glycero-3-phosphoethanolamine [periplasm] -> ADP [cytosol] + Sn-Glycero-3-phosphoethanolamine [cytosol] + H+ [cytosol] + Phosphate [cytosol] | several | - | - | -
Sn-glycerol-3-phosphoglycerol transport via ABC system (periplasm) | ATP [cytosol] + H2O [cytosol] + Glycerophosphoglycerol [periplasm] -> ADP [cytosol] + Glycerophosphoglycerol [cytosol] + H+ [cytosol] + Phosphate [cytosol] | several | - | - | -
L-glutamine transport via ABC system (periplasm) | ATP [cytosol] + H2O [cytosol] + L-Glutamine [periplasm] -> ADP [cytosol] + L-Glutamine [cytosol] + H+ [cytosol] + Phosphate [cytosol] | several | 3.6.3.21 | (WP_078744440.1 and WP_078745743.1) or (WP_078744440.1 and WP_078745742.1 and WP_078745743.1) | -
L-glutamate transport via ABC system (periplasm) | ATP [cytosol] + H2O [cytosol] + L-Glutamate [periplasm] -> ADP [cytosol] + L-Glutamate [cytosol] + H+ [cytosol] + Phosphate [cytosol] | several | 3.6.3.21 | WP_078745296.1 and WP_078745297.1 and WP_078745298.1 and WP_078745359.1 | -
Glycine betaine transport via ABC system (periplasm) | ATP [cytosol] + H2O [cytosol] + Glycine betaine [periplasm] -> ADP [cytosol] + Glycine betaine [cytosol] + H+ [cytosol] + Phosphate [cytosol] | several | - | WP_078744401.1 and WP_078744402.1 and WP_078744403.1 | -
Glycerol-3-phosphate : phosphate antiporter (periplasm) | Phosphate [cytosol] + Glycerol 3-phosphate [periplasm] -> Glycerol 3-phosphate [cytosol] + Phosphate [periplasm] | several | - | - | -
Glycerol transport via channel (periplasm) | Glycerol [cytosol] <-> Glycerol [periplasm] | several | - | none (spontaneous) | -
H2O transport via diffusion (periplasm) | H2O [periplasm] <-> H2O [cytosol] | several | - | none (spontaneous) | -
H2s transport (periplasm) | Hydrogen sulfide [cytosol] -> Hydrogen sulfide [periplasm] | several | - | none (spontaneous) | -
L-histidine transport via ABC system (periplasm) | ATP [cytosol] + H2O [cytosol] + L-Histidine [periplasm] -> ADP [cytosol] + H+ [cytosol] + L-Histidine [cytosol] + Phosphate [cytosol] | several | 3.6.3.21 | (WP_078744440.1 and WP_078745743.1) or (WP_078745296.1 and WP_078745297.1 and WP_078745298.1 and WP_078745359.1) | -
ICITt kt | H+ [periplasm] + Isocitrate [periplasm] <-> H+ [cytosol] + Isocitrate [cytosol] | several | - | - | -
L-isoleucine transport via ABC system (periplasm) | ATP [cytosol] + H2O [cytosol] + L-Isoleucine [periplasm] -> ADP [cytosol] + H+ [cytosol] + L-Isoleucine [cytosol] + Phosphate [cytosol] | several | - | (WP_078745296.1 and WP_078745297.1 and WP_078745298.1 and WP_078745359.1) or (WP_078745238.1 and WP_078746662.1 and WP_078746663.1 and WP_078746664.1 and WP_078746665.1) or (WP_078746161.1 and WP_078746162.1 and WP_078746163.1 and WP_078746164.1 and WP_078746186.1) or (WP_078746662.1 and WP_078746663.1 and WP_078746664.1 and WP_078746665.1 and WP_078746666.1) | -
L-alanyl-L-glutamate transport in via proton symport (periplasm) | L-alanine-L-glutamate [periplasm] + H+ [periplasm] -> L-alanine-L-glutamate [cytosol] + H+ [cytosol] | several | - | - | -
L-leucine transport via ABC system (periplasm) | ATP [cytosol] + H2O [cytosol] + L-Leucine [periplasm] -> ADP [cytosol] + H+ [cytosol] + L-Leucine [cytosol] + Phosphate [cytosol] | several | - | (WP_078745296.1 and WP_078745297.1 and WP_078745298.1 and WP_078745359.1) or (WP_078746662.1 and WP_078746663.1 and WP_078746664.1 and WP_078746665.1) or (WP_078745238.1 and WP_078746662.1 and WP_078746663.1 and WP_078746664.1 and WP_078746665.1) or (WP_078746161.1 and WP_078746162.1 and WP_078746163.1 and WP_078746164.1 and WP_078746186.1) or (WP_078746662.1 and WP_078746663.1 and WP_078746664.1 and WP_078746665.1 and WP_078746666.1) | -
Methanol reversible transport via diffusion (periplasm) | Methanol [periplasm] <-> Methanol [cytosol] | several | - | none (spontaneous) | -
L-methionine transport via ABC system (periplasm) | ATP [cytosol] + H2O [cytosol] + L-Methionine [periplasm] -> ADP [cytosol] + H+ [cytosol] + L-Methionine [cytosol] + Phosphate [cytosol] | several | - | WP_078745296.1 and WP_078745297.1 and WP_078745298.1 and WP_078745359.1 | -
Manganese (Mn+2) transport in via proton symport (periplasm) | H+ [periplasm] + Mn2+ [periplasm] -> H+ [cytosol] + Mn2+ [cytosol] | several | - | - | -
Oxaloacetate transport via proton symport 2 H  periplasm | 2 H+ [periplasm] + Oxaloacetate [periplasm] -> 2 H+ [cytosol] + Oxaloacetate [cytosol] | several | - | - | -
Oxalate:Formate antiporter (periplasm) | Formate [cytosol] + Oxalate [periplasm] <-> Oxalate [cytosol] + Formate [periplasm] | several | - | - | -
Phosphatidate transport via ABC system (n-C12:0, periplasm) | ATP [cytosol] + H2O [cytosol] + 1,2-didodecanoyl-sn-glycerol 3-phosphate [cytosol] -> ADP [cytosol] + H+ [cytosol] + Phosphate [cytosol] + 1,2-didodecanoyl-sn-glycerol 3-phosphate [periplasm] | several | - | WP_078744978.1 or WP_078745228.1 | -
Phosphatidate transport via ABC system (n-C14:0, periplasm) | ATP [cytosol] + H2O [cytosol] + 1,2-ditetradecanoyl-sn-glycerol 3-phosphate [cytosol] -> ADP [cytosol] + H+ [cytosol] + Phosphate [cytosol] + 1,2-ditetradecanoyl-sn-glycerol 3-phosphate [periplasm] | several | - | WP_078744978.1 or WP_078745228.1 | -
Phosphatidate transport via ABC system (n-C14:1, periplasm) | ATP [cytosol] + H2O [cytosol] + 1,2-ditetradec-7-enoyl-sn-glycerol 3-phosphate [cytosol] -> ADP [cytosol] + H+ [cytosol] + Phosphate [cytosol] + 1,2-ditetradec-7-enoyl-sn-glycerol 3-phosphate [periplasm] | several | - | WP_078744978.1 or WP_078745228.1 | -
Phosphatidate transport via ABC system (n-C16:0, periplasm) | ATP [cytosol] + H2O [cytosol] + 1,2-dihexadecanoyl-sn-glycerol 3-phosphate [cytosol] -> ADP [cytosol] + H+ [cytosol] + Phosphate [cytosol] + 1,2-dihexadecanoyl-sn-glycerol 3-phosphate [periplasm] | several | - | WP_078744978.1 or WP_078745228.1 | -
Phosphatidate transport via ABC system (n-C16:1, periplasm) | ATP [cytosol] + H2O [cytosol] + 1,2-dihexadec-9-enoyl-sn-glycerol 3-phosphate [cytosol] -> ADP [cytosol] + H+ [cytosol] + Phosphate [cytosol] + 1,2-dihexadec-9-enoyl-sn-glycerol 3-phosphate [periplasm] | several | - | WP_078744978.1 or WP_078745228.1 | -
Phosphatidate transport via ABC system (n-C18:0, periplasm) | ATP [cytosol] + H2O [cytosol] + 1,2-dioctadecanoyl-sn-glycerol 3-phosphate [cytosol] -> ADP [cytosol] + H+ [cytosol] + Phosphate [cytosol] + 1,2-dioctadecanoyl-sn-glycerol 3-phosphate [periplasm] | several | - | WP_078744978.1 or WP_078745228.1 | -
Phosphatidate transport via ABC system (n-C18:1, periplasm) | ATP [cytosol] + H2O [cytosol] + 1,2-dioctadec-11-enoyl-sn-glycerol 3-phosphate [cytosol] -> ADP [cytosol] + H+ [cytosol] + Phosphate [cytosol] + 1,2-dioctadec-11-enoyl-sn-glycerol 3-phosphate [periplasm] | several | - | WP_078744978.1 or WP_078745228.1 | -
Phenylacetic acid transport via sodium symport MSF | Sodium [periplasm] + Phenylacetic acid [periplasm] <-> Sodium [cytosol] + Phenylacetic acid [cytosol] | several | - | - | -
Phosphatidylethanolamine transport via ABC system (n-C12:0, periplasm) | ATP [cytosol] + H2O [cytosol] + Phosphatidylethanolamine (didodecanoyl, n-C12:0) [cytosol] -> ADP [cytosol] + H+ [cytosol] + Phosphate [cytosol] + Phosphatidylethanolamine (didodecanoyl, n-C12:0) [periplasm] | several | - | WP_078744750.1 or WP_078744978.1 or WP_078745228.1 | -
Phosphatidylethanolamine transport via ABC system (n-C14:0, periplasm) | ATP [cytosol] + H2O [cytosol] + Phosphatidylethanolamine (ditetradecanoyl, n-C14:0) [cytosol] -> ADP [cytosol] + H+ [cytosol] + Phosphate [cytosol] + Phosphatidylethanolamine (ditetradecanoyl, n-C14:0) [periplasm] | several | - | WP_078744978.1 or WP_078745228.1 | -
Phosphatidylethanolamine transport via ABC system (n-C14:1, periplasm) | ATP [cytosol] + H2O [cytosol] + Phosphatidylethanolamine (ditetradec-7-enoyl, n-C14:1) [cytosol] -> ADP [cytosol] + H+ [cytosol] + Phosphate [cytosol] + Phosphatidylethanolamine (ditetradec-7-enoyl, n-C14:1) [periplasm] | several | - | WP_078744978.1 or WP_078745228.1 | -
Phosphatidylethanolamine transport via ABC system (n-C16:0, periplasm) | ATP [cytosol] + H2O [cytosol] + Phosphatidylethanolamine (dihexadecanoyl, n-C16:0) [cytosol] -> ADP [cytosol] + H+ [cytosol] + Phosphate [cytosol] + Phosphatidylethanolamine (dihexadecanoyl, n-C16:0) [periplasm] | several | - | WP_078744750.1 or WP_078744978.1 or WP_078745228.1 | -
Phosphatidylethanolamine transport via ABC system (n-C16:1, periplasm) | ATP [cytosol] + H2O [cytosol] + Phosphatidylethanolamine (dihexadec-9enoyl, n-C16:1) [cytosol] -> ADP [cytosol] + H+ [cytosol] + Phosphate [cytosol] + Phosphatidylethanolamine (dihexadec-9enoyl, n-C16:1) [periplasm] | several | - | WP_078744750.1 or WP_078744978.1 or WP_078745228.1 | -
Phosphatidylethanolamine transport via ABC system (n-C18:0, periplasm) | ATP [cytosol] + H2O [cytosol] + Phosphatidylethanolamine (dioctadecanoyl, n-C18:0) [cytosol] -> ADP [cytosol] + H+ [cytosol] + Phosphate [cytosol] + Phosphatidylethanolamine (dioctadecanoyl, n-C18:0) [periplasm] | several | - | WP_078744750.1 or WP_078744978.1 or WP_078745228.1 | -
Phosphatidylethanolamine transport via ABC system (n-C18:1, periplasm) | ATP [cytosol] + H2O [cytosol] + Phosphatidylethanolamine (dioctadec-11-enoyl, n-C18:1) [cytosol] -> ADP [cytosol] + H+ [cytosol] + Phosphate [cytosol] + Phosphatidylethanolamine (dioctadec-11-enoyl, n-C18:1) [periplasm] | several | - | WP_078744750.1 or WP_078744978.1 or WP_078745228.1 | -
Phosphatidylglycerol transport via ABC system (n-C12:0, periplasm) | ATP [cytosol] + H2O [cytosol] + Phosphatidylglycerol (didodecanoyl, n-C12:0) [cytosol] -> ADP [cytosol] + H+ [cytosol] + Phosphate [cytosol] + Phosphatidylglycerol (didodecanoyl, n-C12:0) [periplasm] | several | - | WP_078744978.1 or WP_078745228.1 | -
Phosphatidylglycerol transport via ABC system (n-C14:0, periplasm) | ATP [cytosol] + H2O [cytosol] + Phosphatidylglycerol (ditetradecanoyl, n-C14:0) [cytosol] -> ADP [cytosol] + H+ [cytosol] + Phosphate [cytosol] + Phosphatidylglycerol (ditetradecanoyl, n-C14:0) [periplasm] | several | - | WP_078744978.1 or WP_078745228.1 | -
Phosphatidylglycerol transport via ABC system (n-C14:1, periplasm) | ATP [cytosol] + H2O [cytosol] + Phosphatidylglycerol (ditetradec-7-enoyl, n-C14:1) [cytosol] -> ADP [cytosol] + H+ [cytosol] + Phosphate [cytosol] + Phosphatidylglycerol (ditetradec-7-enoyl, n-C14:1) [periplasm] | several | - | WP_078744978.1 or WP_078745228.1 | -
Phosphatidylglycerol transport via ABC system (n-C16:0, periplasm) | ATP [cytosol] + H2O [cytosol] + Phosphatidylglycerol (dihexadecanoyl, n-C16:0) [cytosol] -> ADP [cytosol] + H+ [cytosol] + Phosphate [cytosol] + Phosphatidylglycerol (dihexadecanoyl, n-C16:0) [periplasm] | several | - | WP_078744978.1 or WP_078745228.1 | -
Phosphatidylglycerol transport via ABC system (n-C16:1, periplasm) | ATP [cytosol] + H2O [cytosol] + Phosphatidylglycerol (dihexadec-9-enoyl, n-C16:1) [cytosol] -> ADP [cytosol] + H+ [cytosol] + Phosphate [cytosol] + Phosphatidylglycerol (dihexadec-9-enoyl, n-C16:1) [periplasm] | several | - | WP_078744978.1 or WP_078745228.1 | -
Phosphatidylglycerol transport via ABC system (n-C18:0, periplasm) | ATP [cytosol] + H2O [cytosol] + Phosphatidylglycerol (dioctadecanoyl, n-C18:0) [cytosol] -> ADP [cytosol] + H+ [cytosol] + Phosphate [cytosol] + Phosphatidylglycerol (dioctadecanoyl, n-C18:0) [periplasm] | several | - | WP_078744978.1 or WP_078745228.1 | -
Phosphatidylglycerol transport via ABC system (n-C18:1, periplasm) | ATP [cytosol] + H2O [cytosol] + Phosphatidylglycerol (dioctadec-11-enoyl, n-C18:1) [cytosol] -> ADP [cytosol] + H+ [cytosol] + Phosphate [cytosol] + Phosphatidylglycerol (dioctadec-11-enoyl, n-C18:1) [periplasm] | several | - | WP_078744978.1 or WP_078745228.1 | -
Phosphatidylglycerophosphate transport via ABC system (n-C12:0, periplasm) | ATP [cytosol] + H2O [cytosol] + Phosphatidylglycerophosphate (didodecanoyl, n-C12:0) [cytosol] -> ADP [cytosol] + H+ [cytosol] + Phosphate [cytosol] + Phosphatidylglycerophosphate (didodecanoyl, n-C12:0) [periplasm] | several | - | WP_078744750.1 or WP_078744978.1 or WP_078745228.1 | -
Phosphatidylglycerophosphate transport via ABC system (n-C14:1, periplasm) | ATP [cytosol] + H2O [cytosol] + Phosphatidylglycerophosphate (ditetradec-7-enoyl, n-C14:1) [cytosol] -> ADP [cytosol] + H+ [cytosol] + Phosphate [cytosol] + Phosphatidylglycerophosphate (ditetradec-7-enoyl, n-C14:1) [periplasm] | several | - | WP_078744978.1 or WP_078745228.1 | -
Phosphatidylglycerophosphate transport via ABC system (n-C16:0, periplasm) | ATP [cytosol] + H2O [cytosol] + Phosphatidylglycerophosphate (dihexadecanoyl, n-C16:0) [cytosol] -> ADP [cytosol] + H+ [cytosol] + Phosphate [cytosol] + Phosphatidylglycerophosphate (dihexadecanoyl, n-C16:0) [periplasm] | several | - | WP_078744750.1 or WP_078744978.1 or WP_078745228.1 | -
Phosphatidylglycerophosphate transport via ABC system (n-C16:1, periplasm) | ATP [cytosol] + H2O [cytosol] + Phosphatidylglycerophosphate (dihexadec-9-enoyl, n-C16:1) [cytosol] -> ADP [cytosol] + H+ [cytosol] + Phosphate [cytosol] + Phosphatidylglycerophosphate (dihexadec-9-enoyl, n-C16:1) [periplasm] | several | - | WP_078744750.1 or WP_078744978.1 or WP_078745228.1 | -
Phosphatidylglycerophosphate transport via ABC system (n-C18:0, periplasm) | ATP [cytosol] + H2O [cytosol] + Phosphatidylglycerophosphate (dioctadecanoyl, n-C18:0) [cytosol] -> ADP [cytosol] + H+ [cytosol] + Phosphate [cytosol] + Phosphatidylglycerophosphate (dioctadecanoyl, n-C18:0) [periplasm] | several | - | WP_078744750.1 or WP_078744978.1 or WP_078745228.1 | -
Phosphatidylglycerophosphate transport via ABC system (n-C18:1, periplasm) | ATP [cytosol] + H2O [cytosol] + Phosphatidylglycerophosphate (dioctadec-11-enoyl, n-C18:1) [cytosol] -> ADP [cytosol] + H+ [cytosol] + Phosphate [cytosol] + Phosphatidylglycerophosphate (dioctadec-11-enoyl, n-C18:1) [periplasm] | several | - | WP_078744750.1 or WP_078744978.1 or WP_078745228.1 | -
H+/Propionate symporter (periplasm) | H+ [periplasm] + Propionate (n-C3:0) [periplasm] -> H+ [cytosol] + Propionate (n-C3:0) [cytosol] | several | - | WP_078743988.1 | -
Na+/Propionate symporter (periplasm) | Sodium [periplasm] + Propionate (n-C3:0) [periplasm] -> Sodium [cytosol] + Propionate (n-C3:0) [cytosol] | several | - | WP_078743988.1 or WP_078744337.1 | -
Propanol transport in via proton symport (periplasm) | H+ [periplasm] + 1-Propanol [periplasm] -> H+ [cytosol] + 1-Propanol [cytosol] | several | - | - | -
L-proline transport via ABC system (periplasm) | ATP [cytosol] + H2O [cytosol] + L-Proline [periplasm] -> ADP [cytosol] + H+ [cytosol] + Phosphate [cytosol] + L-Proline [cytosol] | several | - | (WP_078744401.1 and WP_078744402.1 and WP_078744403.1) or (WP_078745296.1 and WP_078745297.1 and WP_078745298.1 and WP_078745359.1) | -
L-proline reversible transport via proton symport (periplasm) | H+ [periplasm] + L-Proline [periplasm] <-> H+ [cytosol] + L-Proline [cytosol] | several | - | - | -
L-Prolinylglycine (Pro-Gly) transport via ABC system (periplasm) | ATP [cytosol] + H2O [cytosol] + L-Prolinylglycine [periplasm] -> ADP [cytosol] + H+ [cytosol] + Phosphate [cytosol] + L-Prolinylglycine [cytosol] | several | - | WP_078746306.1 and WP_078746307.1 and WP_078746308.1 and WP_078746309.1 and WP_078746310.1 | -
Na+/Proline-L symporter (periplasm) | Sodium [periplasm] + L-Proline [periplasm] -> Sodium [cytosol] + L-Proline [cytosol] | several | - | WP_078744337.1 | -
Putrescine transport via ABC system (periplasm) | ATP [cytosol] + H2O [cytosol] + Putrescine [periplasm] -> ADP [cytosol] + H+ [cytosol] + Phosphate [cytosol] + Putrescine [cytosol] | several | 3.6.3.31 | WP_078745406.1 or (WP_078743642.1 and WP_078743643.1 and WP_078743644.1 and WP_078743645.1) or (WP_078745406.1 and WP_078745407.1 and WP_078745408.1 and WP_078745409.1) | -
Pyruvate transport via sodium symport | Sodium [periplasm] + Pyruvate [periplasm] -> Sodium [cytosol] + Pyruvate [cytosol] | several | - | WP_078743988.1 | -
Salmochelin S4 transport via ABC system periplasm | ATP [cytosol] + H2O [cytosol] + Salmochelin-S4 [cytosol] -> ADP [cytosol] + H+ [cytosol] + Phosphate [cytosol] + Salmochelin-S4 [periplasm] | several | - | WP_078745373.1 | -
Taurine transport via ABC system (periplasm) | ATP [cytosol] + H2O [cytosol] + Taurine [periplasm] -> ADP [cytosol] + H+ [cytosol] + Phosphate [cytosol] + Taurine [cytosol] | several | 3.6.3.36 | - | -
UHBZ1t LPAREN pp RPAREN | H+ [periplasm] + 4-Hydroxybenzoate [periplasm] <-> 4-Hydroxybenzoate [cytosol] + H+ [cytosol] | several | - | WP_078745470.1 | -
L-valine transport via ABC system (periplasm) | ATP [cytosol] + H2O [cytosol] + L-Valine [periplasm] -> ADP [cytosol] + H+ [cytosol] + Phosphate [cytosol] + L-Valine [cytosol] | several | - | (WP_078745296.1 and WP_078745297.1 and WP_078745298.1 and WP_078745359.1) or (WP_078745238.1 and WP_078746662.1 and WP_078746663.1 and WP_078746664.1 and WP_078746665.1) or (WP_078746161.1 and WP_078746162.1 and WP_078746163.1 and WP_078746164.1 and WP_078746186.1) or (WP_078746662.1 and WP_078746663.1 and WP_078746664.1 and WP_078746665.1 and WP_078746666.1) | -
L-arginine transport via ABC system (periplasm) | ATP [cytosol] + H2O [cytosol] + L-Arginine [periplasm] -> ADP [cytosol] + L-Arginine [cytosol] + H+ [cytosol] + Phosphate [cytosol] | several | 3.6.3.21 | (WP_078744440.1 and WP_078745743.1) or (WP_078745296.1 and WP_078745297.1 and WP_078745298.1 and WP_078745359.1) | -
L-arginine transport out via proton antiport (cytoplasm to periplasm) | L-Arginine [cytosol] + H+ [periplasm] -> H+ [cytosol] + L-Arginine [periplasm] | several | - | WP_078745198.1 | -
L-cysteine uptake via ABC system (periplasm) | ATP [cytosol] + H2O [cytosol] + L-Cysteine [periplasm] -> ADP [cytosol] + L-Cysteine [cytosol] + H+ [cytosol] + Phosphate [cytosol] | several | 3.6.3.21 | WP_078744440.1 and WP_078744442.1 and WP_078745742.1 | -
L-cysteine export via facilitated transport | L-Cysteine [cytosol] -> L-Cysteine [periplasm] | several | - | WP_078744245.1 or WP_078744972.1 | -
L-lysine transport via ABC system (periplasm) | ATP [cytosol] + H2O [cytosol] + L-Lysine [periplasm] -> ADP [cytosol] + H+ [cytosol] + L-Lysine [cytosol] + Phosphate [cytosol] | several | 3.6.3.21 | (WP_078744440.1 and WP_078745743.1) or (WP_078745030.1 and WP_078745031.1 and WP_078745032.1 and WP_078745192.1) | -
L-lysine transport out via proton antiport (cytoplasm to periplasm) | L-Lysine [cytosol] + H+ [periplasm] -> H+ [cytosol] + L-Lysine [periplasm] | several | - | WP_078744130.1 or WP_078745198.1 | -
Ammonium transport out via K+ antiport (periplasm) | Potassium [cytosol] + Ammonium [periplasm] -> Ammonium [cytosol] + Potassium [periplasm] | several | - | WP_078746668.1 | -
Nickel transport out via antiport (periplasm) | Nickel [cytosol] + H+ [periplasm] + Potassium [periplasm] -> H+ [cytosol] + Potassium [cytosol] + Nickel [periplasm] | several | - | - | -
Spermidine transport via ABC system (periplasm) | ATP [cytosol] + H2O [cytosol] + Spermidine [periplasm] -> ADP [cytosol] + H+ [cytosol] + Phosphate [cytosol] + Spermidine [cytosol] | several | 3.6.3.31 | WP_078745406.1 and WP_078745407.1 and WP_078745408.1 and WP_078745409.1 | -
Spermidine transport out via proton antiport (periplasm) | Spermidine [cytosol] + H+ [periplasm] -> H+ [cytosol] + Spermidine [periplasm] | several | - | - | -
L-threonine transport via ABC system (periplasm) | ATP [cytosol] + H2O [cytosol] + L-Threonine [periplasm] -> ADP [cytosol] + H+ [cytosol] + Phosphate [cytosol] + L-Threonine [cytosol] | several | - | (WP_078745238.1 and WP_078746662.1 and WP_078746663.1 and WP_078746664.1 and WP_078746665.1) or (WP_078746662.1 and WP_078746663.1 and WP_078746664.1 and WP_078746665.1 and WP_078746666.1) | -
L-threonine efflux transport via proton antiport (periplasm) | L-Threonine [cytosol] + H+ [periplasm] -> H+ [cytosol] + L-Threonine [periplasm] | several | - | WP_078744055.1 | -

Subsystem: Transport, Inner Membrane